L-tryptophan biosynthesis in Buchnera aphidicola (Cinara tujafilina)

Class: Amino-acid biosynthesis. Proteins placed by automatic annotation (unreviewed entries).

Sub-pathway: L-tryptophan from chorismate
Step 1 of 5: anthranilate synthase (EC 4.1.3.27). Genes: trpE (Q5WQ06)
  chorismate + L-glutamine = anthranilate + pyruvate + L-glutamate + H(+) [RHEA:21732]
Step 4 of 5: indole-3-glycerol-phosphate synthase (EC 4.1.1.48); phosphoribosylanthranilate isomerase (EC 5.3.1.24). Genes: trpc (BCTU_182, F7WZA8)
  1-(2-carboxyphenylamino)-1-deoxy-D-ribulose 5-phosphate + H(+) = (1S,2R)-1-C-(indol-3-yl)glycerol 3-phosphate + CO2 + H2O [RHEA:23476]
  N-(5-phospho-beta-D-ribosyl)anthranilate = 1-(2-carboxyphenylamino)-1-deoxy-D-ribulose 5-phosphate [RHEA:21540]
Step 5 of 5: tryptophan synthase (EC 4.2.1.20). Genes: trpA (BCTU_180, F7WZA6), trpB (BCTU_181, F7WZA7)
  (1S,2R)-1-C-(indol-3-yl)glycerol 3-phosphate + L-serine = D-glyceraldehyde 3-phosphate + L-tryptophan + H2O [RHEA:10532]
